Glycolysis / Gluconeogenesis in unclassified Agathobaculum (metagenomic species pangenome msp_1128)
Subsystem of Gut microbiome atlas model msp_1128, a genome-scale metabolic model of unclassified Agathobaculum (metagenomic species pangenome msp_1128). It holds 17 reactions.
The model file names no subsystems; reactions are grouped by the subsystem or pathway that their identifiers have in BiGG, VMH, KEGG or MetaCyc, so a group may be only a fragment of its pathway.

1. 2-Phospho-D-glycerate hydro-lyase, EC 4.2.1.11
   2-Phospho-D-glycerate <-> H2O + Phosphoenolpyruvate  (cytosol)

2. ATP:pyruvate O2-phosphotransferase, EC 2.7.1.40
   ADP + Phosphoenolpyruvate -> ATP + Pyruvate  (cytosol)

3. pyruvate:thiamin diphosphate acetaldehydetransferase, EC 1.2.4.1, 2.2.1.6, 4.1.1.1
   Pyruvate + TPP + H+ -> CO2 + 2-Hydroxyethyl-ThPP  (cytosol)

4. pyruvate:ferredoxin 2-oxidoreductase (CoA-acetylating), EC 1.2.7.1
   CoA + Pyruvate + 2 Oxidizedferredoxin -> CO2 + Acetyl-CoA + 2 H+ + 2 Reducedferredoxin  (cytosol)

5. Ethanol:NADP+ oxidoreductase, EC 1.1.1.2, 1.1.1.71
   NADP + Ethanol <-> NADPH + H+ + Acetaldehyde  (cytosol)

6. Ethanol:NAD+ oxidoreductase, EC 1.1.1.1, 1.1.1.71
   NAD + Ethanol <-> NADH + H+ + Acetaldehyde  (cytosol)

7. alpha-D-Glucose 1-phosphate 1,6-phosphomutase, EC 5.4.2.2, 5.4.2.5
   Glucose-1-phosphate <-> D-glucose-6-phosphate  (cytosol)

8. alpha-D-Glucose 6-phosphate ketol-isomerase, EC 5.1.3.15, 5.3.1.9
   D-glucose-6-phosphate <-> beta-D-Glucose 6-phosphate  (cytosol)

9. beta-D-Glucose 6-phosphate ketol-isomerase, EC 5.3.1.9
   beta-D-Glucose 6-phosphate <-> D-fructose-6-phosphate  (cytosol)

10. D-Glyceraldehyde-3-phosphate ketol-isomerase, EC 5.3.1.1
   Glyceraldehyde3-phosphate <-> Glycerone-phosphate  (cytosol)

11. D-Glyceraldehyde-3-phosphate:NAD+ oxidoreductase(phosphorylating), EC 1.2.1.12, 1.2.1.13, 1.2.1.59
   NAD + Phosphate + Glyceraldehyde3-phosphate <-> NADH + 1,3-Bisphospho-D-glycerate  (cytosol)

12. ATP:3-phospho-D-glycerate 1-phosphotransferase, EC 2.7.2.3
   ADP + 1,3-Bisphospho-D-glycerate -> ATP + H+ + 3-Phosphoglycerate  (cytosol)

13. 2-Phospho-D-glycerate 2,3-phosphomutase, EC 5.4.2.1, 5.4.2.4
   2-Phospho-D-glycerate <-> 3-Phosphoglycerate  (cytosol)

14. ATP:D-glucose 6-phosphotransferase, EC 2.7.1.1, 2.7.1.2
   ATP + beta-D-Glucose -> ADP + beta-D-Glucose 6-phosphate  (cytosol)

15. Protein-N(pai)-phosphohistidine:sugar N(pai)-phosphotransferase, EC 2.7.1.69
   D-Glucose + H+ + Protein N-pros-phosphohistidine -> D-glucose-6-phosphate + Protein histidine  (cytosol)

16. Protein-N(pai)-phosphohistidine:sugar N(pai)-phosphotransferase, EC 2.7.1.69
   H+ + Salicin + Protein N-pros-phosphohistidine -> Salicin-6P + Protein histidine  (cytosol)

17. Protein-N(pai)-phosphohistidine:sugar N(pai)-phosphotransferase, EC 2.7.1.69
   H+ + Ursin + Protein N-pros-phosphohistidine -> Arbutin-6P + Protein histidine  (cytosol)